NAD(+) biosynthesis in Coniella lustricola

Class: Cofactor biosynthesis. Proteins placed by automatic annotation (unreviewed entries).

Sub-pathway: nicotinate D-ribonucleotide from nicotinate
Step 1 of 1: nicotinate phosphoribosyltransferase (EC 6.3.4.21). Genes: BD289DRAFT_427925 (A0A2T3AEG1)
  5-phospho-alpha-D-ribose 1-diphosphate + nicotinate + ATP + H2O = nicotinate beta-D-ribonucleotide + ADP + phosphate + diphosphate [RHEA:36163]

Sub-pathway: quinolinate from L-kynurenine
Step 1 of 3: kynurenine 3-monooxygenase (EC 1.14.13.9). Genes: BNA4 (BD289DRAFT_370802, A0A2T3A4R9)
  L-kynurenine + NADPH + O2 + H(+) = 3-hydroxy-L-kynurenine + NADP(+) + H2O [RHEA:20545]
Step 2 of 3: kynureninase (EC 3.7.1.3). Genes: BNA5 (BD289DRAFT_486311, A0A2T2ZVM4)
  L-kynurenine + H2O = anthranilate + L-alanine + H(+) [RHEA:16813]
  3-hydroxy-L-kynurenine + H2O = 3-hydroxyanthranilate + L-alanine + H(+) [RHEA:25143]
Step 3 of 3: 3-hydroxyanthranilate 3,4-dioxygenase (EC 1.13.11.6). Genes: BNA1 (BD289DRAFT_361489, A0A2T3AI47)
  3-hydroxyanthranilate + O2 = (2Z,4Z)-2-amino-3-carboxymuconate 6-semialdehyde [RHEA:17953]

Sub-pathway: nicotinate D-ribonucleotide from quinolinate
Step 1 of 1: nicotinate-nucleotide diphosphorylase (carboxylating) (EC 2.4.2.19). Genes: BD289DRAFT_367385 (A0A2T3A9L1)
  nicotinate beta-D-ribonucleotide + CO2 + diphosphate = quinolinate + 5-phospho-alpha-D-ribose 1-diphosphate + 2 H(+) [RHEA:12733]

Sub-pathway: deamido-NAD(+) from nicotinate D-ribonucleotide
Step 1 of 1: nicotinate-nucleotide adenylyltransferase (EC 2.7.7.18); nicotinamide-nucleotide adenylyltransferase (EC 2.7.7.1). Genes: BD289DRAFT_362453 (A0A2T3AGW7)
  nicotinate beta-D-ribonucleotide + ATP + H(+) = deamido-NAD(+) + diphosphate [RHEA:22860]
  beta-nicotinamide D-ribonucleotide + ATP + H(+) = diphosphate + NAD(+) [RHEA:21360]

Sub-pathway: NAD(+) from deamido-NAD(+) (L-Gln route)
Step 1 of 1: NAD(+) synthase (glutamine-hydrolyzing) (EC 6.3.5.1). Genes: BD289DRAFT_487380 (A0A2T2ZS42)
  deamido-NAD(+) + L-glutamine + ATP + H2O = L-glutamate + AMP + diphosphate + NAD(+) + H(+) [RHEA:24384]
